MapMan bin: RNA processing > pre-mRNA splicing > spliceosome assembly and disassembly > RNA helicase activities > RNA helicase (Prp28)
Species: Lonicera japonica
Database: MapMan bin assignment (PLAZA 5.0)
Identifier: 16.2.7.1.3
Parent bin: RNA processing > pre-mRNA splicing > spliceosome assembly and disassembly > RNA helicase activities

Genes assigned to this bin (5):
Lj1A686T46, Lj1P1235T81, Lj1C688T0, Lj1C688T1, Lju99C12T8
